NAD(+) biosynthesis in Pichia membranifaciens

Class: Cofactor biosynthesis. Proteins placed by automatic annotation (unreviewed entries).

Sub-pathway: nicotinate D-ribonucleotide from nicotinate
Step 1 of 1: nicotinate phosphoribosyltransferase (EC 6.3.4.21). Genes: PMKS-000258 (A0A1Q2YB90)
  5-phospho-alpha-D-ribose 1-diphosphate + nicotinate + ATP + H2O = nicotinate beta-D-ribonucleotide + ADP + phosphate + diphosphate [RHEA:36163]

Sub-pathway: deamido-NAD(+) from nicotinate D-ribonucleotide
Step 1 of 1: nicotinate-nucleotide adenylyltransferase (EC 2.7.7.18); nicotinamide-nucleotide adenylyltransferase (EC 2.7.7.1). Genes: PMKS-003292 (A0A1Q2YJS0)
  nicotinate beta-D-ribonucleotide + ATP + H(+) = deamido-NAD(+) + diphosphate [RHEA:22860]
  beta-nicotinamide D-ribonucleotide + ATP + H(+) = diphosphate + NAD(+) [RHEA:21360]

Sub-pathway: NAD(+) from deamido-NAD(+) (L-Gln route)
Step 1 of 1: NAD(+) synthase (glutamine-hydrolyzing) (EC 6.3.5.1). Genes: PMKS-000502 (A0A1Q2YC05)
  deamido-NAD(+) + L-glutamine + ATP + H2O = L-glutamate + AMP + diphosphate + NAD(+) + H(+) [RHEA:24384]

Sub-pathway: quinolinate from L-kynurenine
Step 1 of 3: kynurenine 3-monooxygenase (EC 1.14.13.9). Genes: BNA4 (PMKS-000383, A0A1Q2YBK7)
  L-kynurenine + NADPH + O2 + H(+) = 3-hydroxy-L-kynurenine + NADP(+) + H2O [RHEA:20545]
Step 3 of 3: 3-hydroxyanthranilate 3,4-dioxygenase (EC 1.13.11.6). Genes: BNA1 (PMKS-001350, A0A1Q2YEA1)
  3-hydroxyanthranilate + O2 = (2Z,4Z)-2-amino-3-carboxymuconate 6-semialdehyde [RHEA:17953]
